A KEGG organism pathway
Organism: Haloferax mediterranei (Prokaryotes > Archaea > Methanobacteriota > Haloferax)
Projected from a reference pathway through KEGG orthologs, so not all of it need apply to this organism.

## Genes
- amy6 (HFX_5029): beta-D-glucosidase [K01207; EC 3.2.1.52]

This pathway is beta-Lactam resistance - Haloferax mediterranei.
KEGG pathway hme01501
Class: Human Diseases > Drug resistance: antimicrobial

The beta-lactam antibiotics are the most widely used group of antibiotics, which exert their effect by interfering with the structural crosslinking of peptidoglycans in bacterial cell walls. Over the past decades, a rapid increase in the number of beta-lactam-resistant clinical isolates is observed. Bacterial resistance to beta-lactam antibiotics can be achieved by any of the following strategies: producing inactivating enzymes called beta-lactamases, altering the beta-lactam targets of penicillin-binding proteins (PBPs), reducing transport of beta-lactams into the periplasmic space via changes in porins, and using the mechanisms for exclusion of beta-lactams by way of efflux pumps. Resistance may result from intrinsic properties of organisms, through gene mutations, and through plasmid- and transposon-specified genes.
